# Efferocytosis - Burkholderia lata
KEGG pathway bur04148
Organism: Burkholderia lata (Prokaryotes > Bacteria > Betaproteobacteria > Burkholderia)
Projected from a reference pathway through KEGG orthologs, so not all of it need apply to this organism.
Class: Cellular Processes > Transport and catabolism

[Genes]
- Bcep18194_B2075: ornithine decarboxylase [K01581; EC 4.1.1.17]
- Bcep18194_A3539: Ubiquinol-cytochrome c reductase, iron-sulfur subunit [K00411; EC 7.1.1.8]
